L-lysine biosynthesis via DAP pathway in Dichanthelium oligosanthes

Class: Amino-acid biosynthesis. Proteins placed by automatic annotation (unreviewed entries).

Sub-pathway: (S)-tetrahydrodipicolinate from L-aspartate
Step 1 of 4: aspartate kinase (EC 2.7.2.4). Genes: BAE44_0025791 (A0A1E5UJZ9), BAE44_0020583 (A0A1E5UZY6), BAE44_0006386 (A0A1E5W5H7)
  L-aspartate + ATP = 4-phospho-L-aspartate + ADP [RHEA:23776]
Step 1 of 4: aspartate kinase (EC 2.7.2.4); homoserine dehydrogenase (EC 1.1.1.3). Genes: BAE44_0021965 (A0A1E5UVV3), BAE44_0017579 (A0A1E5V8F4)
  L-aspartate + ATP = 4-phospho-L-aspartate + ADP [RHEA:23776]
  L-homoserine + NAD(+) = L-aspartate 4-semialdehyde + NADH + H(+) [RHEA:15757]
  L-homoserine + NADP(+) = L-aspartate 4-semialdehyde + NADPH + H(+) [RHEA:15761]
Step 3 of 4: 4-hydroxy-tetrahydrodipicolinate synthase (EC 4.3.3.7). Genes: BAE44_0026178 (A0A1E5UIU9), BAE44_0017680 (A0A1E5V813)
  L-aspartate 4-semialdehyde + pyruvate = (2S,4S)-4-hydroxy-2,3,4,5-tetrahydrodipicolinate + H2O + H(+) [RHEA:34171]
